Organism: Yoonia vestfoldensis. Proteins placed by automatic annotation (unreviewed entries).

Sub-pathway: S-methyl-5-thio-alpha-D-ribose 1-phosphate from S-methyl-5'-thioadenosine (phosphorylase route)
Step 1 of 1: S-methyl-5'-thioadenosine phosphorylase (EC 2.4.2.28). Genes: mtnP (LOKVESSMR4R_00704, A0A1Y0E9E9)
  S-methyl-5'-thioadenosine + phosphate = 5-(methylsulfanyl)-alpha-D-ribose 1-phosphate + adenine [RHEA:11852]

Pathway: L-methionine biosynthesis via salvage pathway (amino-acid biosynthesis) in Yoonia vestfoldensis.
